ecModel_batch (Yeast-Species-GEMs, ec_Tetrapisispora_phaffii_GEM): Nicotinate and nicotinamide metabolism
Organism: Tetrapisispora phaffii
34 reactions and 21 genes.

- CMP + H2O -> cytidine + phosphate in the cytoplasm. 5'-nucleotidase (CMP) (EC 3.1.3.-), encoded by SDT1.
- H2O + UMP -> phosphate + uridine in the cytoplasm. 5'-nucleotidase (UMP) (EC 3.1.3.-), encoded by SDT1.
- H2O + uridine -> D-ribose + uracil in the cytoplasm. uridine hydrolase (EC 3.2.2.3), encoded by URH1.
- H2O + NAD -> AMP + 2 H+ + NMN in the peroxisome. NAD diphosphatase (EC 3.6.1.22), encoded by NPY1.
- ATP + NAD -> ADP + H+ + NADP(+) in the cytoplasm. NAD kinase (EC 2.7.1.23, 2.7.1.86), encoded by YEF1 or UTR1.
- H2O + NADP(+) + succinic semialdehyde + 1.5783e-06 prot_I2H5F0 -> 2 H+ + NADPH + succinate in the cytoplasm. succinate-semialdehyde dehydrogenase (NADP) (No1), encoded by UGA2.
- ATP + NAD -> ADP + H+ + NADP(+) in the mitochondrion. NAD kinase (EC 2.7.1.23, 2.7.1.86), encoded by YEF1 or UTR1 or POS5.
- ATP + NADH -> ADP + H+ + NADPH in the cytoplasm. NADH kinase (EC 2.7.1.23, 2.7.1.86), encoded by YEF1 or UTR1.
- ATP + NADH -> ADP + H+ + NADPH in the mitochondrion. NADH kinase mitochondrial (EC 2.7.1.23, 2.7.1.86), encoded by YEF1 or UTR1 or POS5.
- ATP + nicotinamide ribose -> ADP + H+ + NMN in the cytoplasm. ribosylnicotinamide kinase (EC 2.7.1.173, 2.7.1.22), encoded by NRK1.
- ATP + H+ + NMN -> pmet_r_0783 in the cytoplasm. nicotinamide-nucleotide adenylyltransferase (arm), encoded by POF1 or NMA1.
- pmet_r_0783 + 5.1536e-06 prot_I2GWN7 -> diphosphate + NAD in the cytoplasm. nicotinamide-nucleotide adenylyltransferase (No1), encoded by POF1.
- pmet_r_0783 + 5.1536e-06 prot_I2H482 -> diphosphate + NAD in the cytoplasm. nicotinamide-nucleotide adenylyltransferase (No2), encoded by NMA1.
- H2O + IMP + 3.3347e-07 prot_I2H2T2 -> inosine + phosphate in the cytoplasm. 5'-nucleotidase (IMP) (No1), encoded by ISN1.
- inosine + phosphate + 2.3343e-06 prot_I2H5X6 -> alpha-D-ribose 1-phosphate(2-) + hypoxanthine in the cytoplasm. inosine phosphorylase (No1), encoded by PNP1.
- alpha-D-ribose 1-phosphate(2-) + guanine + 1.7581e-06 prot_I2H5X6 -> guanosine + phosphate in the cytoplasm. guanosine phosphorylase (reversible) (No1), encoded by PNP1.
- guanosine + phosphate + 4.7081e-06 prot_I2H5X6 -> alpha-D-ribose 1-phosphate(2-) + guanine in the cytoplasm. guanosine phosphorylase (No1), encoded by PNP1.
- alpha-D-ribose 1-phosphate(2-) + hypoxanthine + 2.1872e-06 prot_I2H5X6 -> inosine + phosphate in the cytoplasm. inosine phosphorylase (reversible) (No1), encoded by PNP1.
- H2O + NAD -> pmet_r_0767 in the nucleus. NAD nucleosidase nuclear (arm), encoded by SIR2 or HST4 or HST1 or HST3 or HST2.
- pmet_r_0767 [nucleus] + 2.0129e-05 prot_I2H5I4 [cytoplasm] -> ADP-ribose [nucleus] + H+ [nucleus] + nicotinamide [nucleus]. NAD nucleosidase nuclear (No1), encoded by SIR2.
- pmet_r_0767 [nucleus] + 2.0129e-05 prot_I2H8A0 [cytoplasm] -> ADP-ribose [nucleus] + H+ [nucleus] + nicotinamide [nucleus]. NAD nucleosidase nuclear (No2), encoded by HST4.
- pmet_r_0767 [nucleus] + 2.0129e-05 prot_I2H9M4 [cytoplasm] -> ADP-ribose [nucleus] + H+ [nucleus] + nicotinamide [nucleus]. NAD nucleosidase nuclear (No3), encoded by HST3.
- pmet_r_0767 [nucleus] + 2.0129e-05 prot_I2H319 [cytoplasm] -> ADP-ribose [nucleus] + H+ [nucleus] + nicotinamide [nucleus]. NAD nucleosidase nuclear (No4), encoded by HST2.
- H+ [mitochondrion] + nicotinate [mitochondrion] + PRPP [mitochondrion] + 0.0011111 prot_I2GYP9 [cytoplasm] -> diphosphate [mitochondrion] + nicotinic acid D-ribonucleotide [mitochondrion]. NAPRtase (No1), encoded by NPT1.
- ATP [nucleus] + H+ [nucleus] + NMN [nucleus] + 5.1536e-06 prot_I2H482 [cytoplasm] -> diphosphate [nucleus] + NAD [nucleus]. nicotinamide-nucleotide adenylyltransferase (No1), encoded by NMA1.
- nicotinamide ribose + phosphate + 4.9603e-06 prot_I2H207 + 4.9603e-06 prot_I2H2T7 + 4.9603e-06 prot_I2H5X6 -> alpha-D-ribose 1-phosphate(2-) + H+ + nicotinamide in the cytoplasm. purine-nucleoside phosphorylase (No1), encoded by URH1 and MEU1 and PNP1.
- H2O + nicotinamide -> ammonium + nicotinate in the cytoplasm. nicotinamidase (EC 3.5.1.19), encoded by PNC1.
- H+ + nicotinate + PRPP + 0.0011111 prot_I2GYP9 -> diphosphate + nicotinic acid D-ribonucleotide in the cytoplasm. NAPRtase (No1), encoded by NPT1.
- ATP + H+ + nicotinic acid D-ribonucleotide + 5.1536e-06 prot_I2H482 -> deamido-NAD(+) + diphosphate in the cytoplasm. nicotinate-nucleotide adenylyltransferase (No1), encoded by NMA1.
- ATP + deamido-NAD(+) + H2O + L-glutamine -> AMP + diphosphate + H+ + L-glutamate + NAD in the cytoplasm. NAD synthase (EC 6.3.5.1), encoded by QNS1.
- ATP + deamido-NAD(+) + H2O + L-glutamine -> AMP + diphosphate + H+ + L-glutamate + NAD in the nucleus. NAD synthase (EC 6.3.5.1), encoded by QNS1.
- AMP + diphosphate + H+ + L-glutamate + NAD -> ATP + deamido-NAD(+) + H2O + L-glutamine in the nucleus. NAD synthase (reversible) (EC 6.3.5.1), encoded by QNS1.
- guanosine [mitochondrion] + phosphate [mitochondrion] + 4.7081e-06 prot_I2H5X6 [cytoplasm] -> alpha-D-ribose 1-phosphate(2-) [mitochondrion] + guanine [mitochondrion]. guanosine phosphorylase (No1), encoded by PNP1.
- alpha-D-ribose 1-phosphate(2-) [mitochondrion] + guanine [mitochondrion] + 1.7581e-06 prot_I2H5X6 [cytoplasm] -> guanosine [mitochondrion] + phosphate [mitochondrion]. guanosine phosphorylase (reversible) (No1), encoded by PNP1.

Genes: SDT1, NPY1, YEF1, UTR1, POS5, QNS1, PNC1, NRK1, URH1, ISN1, SIR2, HST4, HST1, HST3, HST2, NPT1, POF1, NMA1, MEU1, PNP1, UGA2